Protein ubiquitination in Lingula anatina

Class: Protein modification. Proteins placed by automatic annotation (unreviewed entries).

Member: non-specific serine/threonine protein kinase (EC 2.7.11.1). Genes: LOC106179533 (A0A1S3K7R2)
  L-seryl-[protein] + ATP = O-phospho-L-seryl-[protein] + ADP + H(+) [RHEA:17989]
  L-threonyl-[protein] + ATP = O-phospho-L-threonyl-[protein] + ADP + H(+) [RHEA:46608]
Member: non-specific serine/threonine protein kinase (EC 2.7.11.1). Genes: LOC106167494 (A0A1S3IUX2), LOC106179533 (A0A1S3K7Q1)
  L-threonyl-[protein] + ATP = O-phospho-L-threonyl-[protein] + ADP + H(+) [RHEA:46608]
  L-seryl-[protein] + ATP = O-phospho-L-seryl-[protein] + ADP + H(+) [RHEA:17989]
Other members. Genes: LOC106150393 (A0A1S3GZF2), LOC106151355 (A0A1S3H1Y6), LOC106151787 (A0A1S3H3S1), LOC106152381 (A0A1S3H5H0), LOC106152565 (A0A1S3H827), LOC106154359 (A0A1S3HDP9), LOC106154247 (A0A1S3HE61), LOC106155501 (A0A1S3HLE6), LOC106156570 (A0A1S3HMP4), LOC106156200 (A0A1S3HMQ1), LOC106156615 (A0A1S3HMX2), LOC106155973 (A0A1S3HNA0), LOC106157977 (A0A1S3HT83), LOC106158385 (A0A1S3HUQ7), LOC106158387 (A0A1S3HXI1), LOC106159723 (A0A1S3HZW9), LOC106159145 (A0A1S3I0C9), LOC106159652 (A0A1S3I262), LOC106160123 (A0A1S3I410), LOC106160873 (A0A1S3I4A8), LOC106160312 (A0A1S3I4M5), LOC106161242 (A0A1S3I5W5), LOC106161197 (A0A1S3I832), LOC106162687 (A0A1S3IDI5), LOC106164494 (A0A1S3II44), LOC106164608 (A0A1S3III9), LOC106164752 (A0A1S3IJD3), LOC106164917 (A0A1S3IKK3), LOC106165547 (A0A1S3IMW2), LOC106166199 (A0A1S3IPI7), LOC106166390 (A0A1S3IQ86), LOC106166555 (A0A1S3IQX0), LOC106167172 (A0A1S3ISZ7), LOC106167412 (A0A1S3ITY1), LOC106167903 (A0A1S3IVN2), LOC106168257 (A0A1S3IWZ1), LOC106168308 (A0A1S3IX47), LOC106168251 (A0A1S3IXK9), LOC106168751 (A0A1S3IYU1), LOC106168821 (A0A1S3IZ37), LOC106170625 (A0A1S3J6M7), LOC106172001 (A0A1S3JCA1), LOC106172627 (A0A1S3JEV7), LOC106173088 (A0A1S3JHB5), LOC106173257 (A0A1S3JHD8), LOC106173355 (A0A1S3JHN1), LOC106173254 (A0A1S3JIP0), LOC106173879 (A0A1S3JJT6), LOC106174131 (A0A1S3JKP9), LOC106174753 (A0A1S3JND8), LOC106175438 (A0A1S3JS14), LOC106176058 (A0A1S3JTQ5), LOC106176552 (A0A1S3JWM3), LOC106177109 (A0A1S3JXV6), LOC106177307 (A0A1S3JZH3), LOC106177881 (A0A1S3K0S9), LOC106177857 (A0A1S3K1F1), LOC106177859 (A0A1S3K1S0), LOC106178247 (A0A1S3K2R9), LOC106179131 (A0A1S3K657), LOC106179319 (A0A1S3K6T0), LOC106179550 (A0A1S3K889), LOC106179455 (A0A1S3K8F6), LOC106179840 (A0A1S3K8Y0), LOC106180103 (A0A1S3K9Z4), LOC106180100 (A0A1S3KAB9), LOC106180110 (A0A1S3KAI7), LOC106180514 (A0A1S3KBV5), LOC106180517 (A0A1S3KC14), LOC106180849 (A0A1S3KCU6), LOC106181067 (A0A1S3KDS8), LOC106181029 (A0A1S3KE43), LOC106181717 (A0A1S3KGQ5), LOC106182035 (A0A1S3KHL3), LOC106182012 (A0A1S3KHV0), LOC106182009 (A0A1S3KHX0), LOC106161257 (A0A2R2MIF4), LOC106174264 (A0A2R2MJV9), LOC106152612 (A0A2R2MK86), LOC106154737 (A0A2R2MK93), LOC106156696 (A0A2R2MLW2), LOC106156501 (A0A2R2MM49), LOC106167026 (A0A2R2MMA4)
